Pathway: Cobalamin transport and metabolism - Marinobacterium iners
KEGG pathway mgeo04980
Organism: Marinobacterium iners (Prokaryotes > Bacteria > other Gammaproteobacteria > Marinobacterium)
Derived from the reference map by orthology, which does not show that the pathway is active here.
Class: Organismal Systems > Digestive system

## Interactions and regulation (reference wiring, genes placed by orthology)
* CFI10_03440 [MMAB]/CFI10_17610 [MMAB] activates Cob(II)alamin by binding.

## Genes
* CFI10_03440: ATP:cob(I)alamin adenosyltransferase [K00798; EC 2.5.1.17]
* CFI10_17610: ATP--cob(I)alamin adenosyltransferase [K00798; EC 2.5.1.17]
* CFI10_09185: methionine synthase [K00548; EC 2.1.1.13]
